# Lipid metabolism > fatty acid synthesis

Organism: Cyanidioschyzon merolae
Source: MapMan bin assignment (Mercator4 X4, Ensembl Plants 39)

Lipid metabolism > fatty acid synthesis > citrate shuttle (6):
- CYME_CMB128C (ATP citrate lyase)
- CYME_CMT611C (malate dehydrogenase, cytoplasmic)
- CYME_CMB099C (hypothetical protein)
- CYME_CMB118C (ATP citrate lyase)
- CYME_CMC159C (probable mitochrondrial 2-oxoglutarate/malate carrier protein)
- CYME_CMP193C (malate dehydrogenase, mitochondrial precursor)

Lipid metabolism > fatty acid synthesis > acetyl-CoA generation (9):
odpA CYME_CMN233C CYME_CMK098C CYME_CMA030C CYME_CMP260C CYME_CMK041C odpB CYME_CMQ234C CYME_CMC021C

Lipid metabolism > fatty acid synthesis > acetyl-CoA carboxylation (5):
- CYME_CMM188C (acetyl-CoA carboxylase, multifunctional enzyme, cytoplasmic)
- CYME_CMS299C (biotin carboxylase, chloroplast precursor)
- accB (acetyl-CoA carboxylase biotin carboxyl carrier protein)
- accD (acetyl-CoA carboxylase beta subunit)
- accA (acetyl-CoA carboxylase carboxyltransferase alpha subunit)

Lipid metabolism > fatty acid synthesis > plastidial Type II fatty acid synthase (ptFAS) system (4):
- CYME_CMS393C (chloroplast 3-oxoacyl-[acyl-carrier protein] reductase orecursor)
- CMI240C
- acpP (acyl carrier protein)
- CYME_CMT381C (enoyl-[acyl-carrier-protein] reductase [NADH])

Lipid metabolism > fatty acid synthesis > mitochondrial Type II fatty acid synthase (mtFAS) system (3):
- acpP (acyl carrier protein)
- CYME_CMS372C (mitochondrial acyl carrier protein precursor, NADH-ubiquinone oxidoreductase 9.6 kD subunit)
- CYME_CMT420C (malonyl-CoA:Acyl carrier protein transacylase)

Lipid metabolism > fatty acid synthesis > fatty acid desaturation and elongation (7):
- CYME_CMD146C (similar to 3-oxo-5-alpha-steroid 4-dehydrogenase)
- CYME_CMM045C (stearoyl-CoA desaturase)
- CYME_CMD118C (beta-ketoacyl-CoA synthase)
- CYME_CMJ201C (delta 9 acyl-lipid fatty acid desaturase)
- CYME_CMF187C (similar to ubiquitin-conjugating enzyme E2 variant)
- CMK172C
- CYME_CMK291C (delta12 fatty acid desaturase, chloroplast or ER)

Identifier: 5.1
Parent bin: Lipid metabolism
Child terms with annotated genes: Lipid metabolism > fatty acid synthesis > citrate shuttle (6); Lipid metabolism > fatty acid synthesis > acetyl-CoA generation (9); Lipid metabolism > fatty acid synthesis > acetyl-CoA carboxylation (5); Lipid metabolism > fatty acid synthesis > plastidial Type II fatty acid synthase (ptFAS) system (4); Lipid metabolism > fatty acid synthesis > mitochondrial Type II fatty acid synthase (mtFAS) system (3); Lipid metabolism > fatty acid synthesis > fatty acid desaturation and elongation (7)
